Pathway: Butanoate metabolism - Sphingomonas changnyeongensis
KEGG pathway schy00650
Organism: Sphingomonas changnyeongensis (Prokaryotes > Bacteria > Alphaproteobacteria > Sphingomonas)
Derived from the reference map by orthology, which does not show that the pathway is active here.
Class: Metabolism > Carbohydrate metabolism

Ketone body biosynthesis, acetyl-CoA => acetoacetate/3-hydroxybutyrate/acetone (module M00088, partly present)
Step 1: Acetyl-CoA <=> Acetoacetyl-CoA. 2 Acetyl-CoA <=> CoA + Acetoacetyl-CoA (R00238, EC 2.3.1.9). Catalysed by acetyl-CoA C-acetyltransferase: GVO57_02130, GVO57_07125, GVO57_10875, GVO57_10880, GVO57_12005, GVO57_12790.
Step 2: Acetoacetyl-CoA + Acetyl-CoA => (S)-3-Hydroxy-3-methylglutaryl-CoA. Reaction R01978. No gene is listed for this step.
Step 3: (S)-3-Hydroxy-3-methylglutaryl-CoA => Acetoacetate + Acetyl-CoA. (S)-3-Hydroxy-3-methylglutaryl-CoA <=> Acetyl-CoA + Acetoacetate (R01360, EC 4.1.3.4). Catalysed by hydroxymethylglutaryl-CoA lyase: GVO57_01815.
Step 4: Acetoacetate <=> (R)-3-Hydroxybutanoate. (R)-3-Hydroxybutanoate + NAD+ <=> Acetoacetate + NADH + H+ (R01361, EC 1.1.1.30). Catalysed by 3-hydroxybutyrate dehydrogenase: GVO57_05265.
Step 5: From the product of step 3: Acetoacetate => Acetone. Reaction R01366. No gene is listed for this step.

Further reactions
  Succinate semialdehyde => Succinate. Succinate semialdehyde + NAD+ + H2O <=> Succinate + NADH + H+ (R00713, EC 1.2.1.16). Catalysed by succinate-semialdehyde dehydrogenase / glutarate-semialdehyde dehydrogenase: GVO57_13110, GVO57_13465.
  Succinate semialdehyde => Succinate. Succinate semialdehyde + NADP+ + H2O <=> Succinate + NADPH + H+ (R00714, EC 1.2.1.16, 1.2.1.79). Catalysed by succinate-semialdehyde dehydrogenase / glutarate-semialdehyde dehydrogenase: GVO57_13110, GVO57_13465.
  Acetoacetate <=> Acetoacetyl-CoA. Succinyl-CoA + Acetoacetate <=> Succinate + Acetoacetyl-CoA (R00410, EC 2.8.3.5). Catalysed by 3-oxoacid CoA-transferase subunit A: GVO57_11465, GVO57_13470; 3-oxoacid CoA-transferase subunit B: GVO57_11460, GVO57_13475.
  Succinate <=> Fumarate. Quinone + Succinate <=> Hydroquinone + Fumarate (R02164, EC 1.3.5.1). Catalysed by succinate dehydrogenase flavoprotein subunit: GVO57_04795; succinate dehydrogenase iron-sulfur subunit: sdhB (GVO57_07870); succinate dehydrogenase cytochrome b subunit: sdhC (GVO57_04785); succinate dehydrogenase membrane anchor subunit: sdhD (GVO57_04790).
  Pyruvate => (S)-2-Acetolactate. (S)-2-Acetolactate + CO2 <=> 2 Pyruvate (R00226, EC 2.2.1.6). Catalysed by acetolactate synthase I/II/III large subunit: GVO57_11475; acetolactate synthase I/III small subunit: ilvN (GVO57_12485).
  (S)-3-Hydroxybutanoyl-CoA <=> Acetoacetyl-CoA. (S)-3-Hydroxybutanoyl-CoA + NAD+ <=> Acetoacetyl-CoA + NADH + H+ (R01975, EC 1.1.1.35). Catalysed by 3-hydroxyacyl-CoA dehydrogenase: GVO57_04255.
  (S)-3-Hydroxybutanoyl-CoA <=> Acetoacetyl-CoA. (S)-3-Hydroxybutanoyl-CoA + NADP+ <=> Acetoacetyl-CoA + NADPH + H+ (R01976, EC 1.1.1.157). Catalysed by 3-hydroxybutyryl-CoA dehydrogenase: GVO57_00730.
  (R)-3-Hydroxybutanoyl-CoA <=> Acetoacetyl-CoA. (R)-3-Hydroxybutanoyl-CoA + NADP+ <=> Acetoacetyl-CoA + NADPH + H+ (R01977, EC 1.1.1.36). Catalysed by acetoacetyl-CoA reductase: phbB (GVO57_09890).
  (R)-3-Hydroxybutanoyl-CoA <=> Poly-beta-hydroxybutyrate. n (R)-3-Hydroxybutanoyl-CoA <=> Poly-beta-hydroxybutyrate + n CoA (R04254, EC 2.3.1.304). Catalysed by poly[(R)-3-hydroxyalkanoate] polymerase subunit PhaC: phaC (GVO57_03030).
  Poly-beta-hydroxybutyrate <=> (R)-3-((R)-3-Hydroxybutanoyloxy)butanoate. Poly-beta-hydroxybutyrate + H2O <=> Poly[(R)-3-hydroxybutanoate]x + (R)-3-((R)-3-Hydroxybutanoyloxy)butanoate (R05118, EC 3.1.1.75). Catalysed by poly(3-hydroxybutyrate) depolymerase: phaZ (GVO57_09180).
